A KEGG organism pathway
Organism: Entomomonas asaccharolytica (Prokaryotes > Bacteria > other Gammaproteobacteria > Entomomonas)
The steps and any description are KEGG's general ones. This genome's genes are matched to them by orthology.

Reaction sequence 1
1. L-Glutamate => gamma-L-Glutamyl-L-cysteine. ATP + L-Glutamate + L-Cysteine <=> ADP + Orthophosphate + gamma-L-Glutamyl-L-cysteine (R00894, EC 6.3.2.2). Catalysed by glutamate---cysteine ligase: JHT90_10045.
2. gamma-L-Glutamyl-L-cysteine => Glutathione. ATP + gamma-L-Glutamyl-L-cysteine + Glycine <=> ADP + Orthophosphate + Glutathione (R00497, EC 6.3.2.3). Catalysed by glutathione synthase: gshB (JHT90_00510).

Further reactions
  NADPH + Glutathione disulfide => NADP+ + Glutathione. 2 Glutathione + NADP+ <=> Glutathione disulfide + NADPH + H+ (R00115, EC 1.8.1.7). Catalysed by glutathione reductase (NADPH): gorA (JHT90_07715).
  Glutathione => Cys-Gly + L-Glutamate. Glutathione + H2O <=> Cys-Gly + L-Glutamate (R00494, EC 3.4.19.13). Catalysed by gamma-glutamyltranspeptidase / glutathione hydrolase: ggt (JHT90_09130).
  Cys-Gly => Glycine + L-Cysteine. Cys-Gly + H2O <=> L-Cysteine + Glycine (R00899, EC 3.4.11.1, 3.4.11.2). Catalysed by leucyl aminopeptidase: JHT90_11235; aminopeptidase N: pepN (JHT90_10910).
  Glutathione + L-Amino acid => (5-L-Glutamyl)-L-amino acid + Cys-Gly. Glutathione + L-Amino acid <=> Cys-Gly + (5-L-Glutamyl)-L-amino acid (R01262, EC 2.3.2.2). Catalysed by gamma-glutamyltranspeptidase / glutathione hydrolase: ggt.
  Spermidine + Glutathione => Glutathionylspermidine. ATP + Glutathione + Spermidine <=> ADP + Orthophosphate + Glutathionylspermidine (R01917, EC 6.3.1.8). Catalysed by glutathionylspermidine amidase/synthetase: gss (JHT90_02580).
  Glutathionylspermidine => Spermidine + Glutathione. Glutathionylspermidine + H2O <=> Glutathione + Spermidine (R01918, EC 3.5.1.78). Catalysed by glutathionylspermidine amidase/synthetase: gss.
  RX + Glutathione => R-S-Glutathione. RX + Glutathione <=> Halide + R-S-Glutathione (R03522, EC 2.5.1.18). Catalysed by glutathione S-transferase: gstA (JHT90_13420).
  R-S-Glutathione => R-S-Cysteinylglycine + L-Glutamate. R-S-Glutathione + H2O <=> R-S-Cysteinylglycine + L-Glutamate (R03916, EC 2.3.2.2). Catalysed by gamma-glutamyltranspeptidase / glutathione hydrolase: ggt.
  R-S-Cysteinylglycine => S-Substituted L-cysteine + Glycine. R-S-Cysteinylglycine + H2O <=> S-Substituted L-cysteine + Glycine (R04951, EC 3.4.11.1, 3.4.11.2). Catalysed by leucyl aminopeptidase: JHT90_11235; aminopeptidase N: pepN.
  NADP+ => NADPH. Isocitrate + NADP+ <=> 2-Oxoglutarate + CO2 + NADPH + H+ (R00267, EC 1.1.1.42). Catalysed by isocitrate dehydrogenase: icd (JHT90_11170).
  L-Ornithine => Putrescine. L-Ornithine <=> Putrescine + CO2 (R00670, EC 4.1.1.17). Catalysed by ornithine decarboxylase: JHT90_04120.
  Putrescine => Spermidine. S-Adenosylmethioninamine + Putrescine <=> 5'-Methylthioadenosine + Spermidine (R01920, EC 2.5.1.16). Catalysed by spermidine synthase: speE (JHT90_07025).
  Cadaverine => Aminopropylcadaverine. S-Adenosylmethioninamine + Cadaverine <=> 5'-Methylthioadenosine + Aminopropylcadaverine (R08359, EC 2.5.1.16). Catalysed by spermidine synthase: speE.

The pathway described above: Glutathione metabolism - Entomomonas asaccharolytica
KEGG pathway eaz00480
Class: Metabolism > Metabolism of other amino acids

Modules complete in this genome
  Glutathione biosynthesis, glutamate => glutathione (M00118)
